MapMan bin: RNA biosynthesis > RNA polymerase II-dependent transcription > transcription co-activation > MEDIATOR complex > head module > component MED22
Species: Cenchrus purpureus
Database: MapMan bin assignment (PLAZA 5.0)
Identifier: 15.3.4.4.1.8
Parent bin: RNA biosynthesis > RNA polymerase II-dependent transcription > transcription co-activation > MEDIATOR complex > head module

Genes assigned to this bin (4):
GWHGAORA041481, GWHGAORA051933, GWHGAORA018695, GWHGAORA063871
